IMP biosynthesis via salvage pathway in Abyssicoccus albus

Class: Purine metabolism. Proteins placed by automatic annotation (unreviewed entries).

Sub-pathway: IMP from hypoxanthine
Step 1 of 1: hypoxanthine phosphoribosyltransferase (EC 2.4.2.8). Genes: EDD62_1768 (A0A3N5BAR9)
  IMP + diphosphate = hypoxanthine + 5-phospho-alpha-D-ribose 1-diphosphate [RHEA:17973]
  GMP + diphosphate = guanine + 5-phospho-alpha-D-ribose 1-diphosphate [RHEA:25424]
